IMP biosynthesis via salvage pathway in Dysgonomonas mossii DSM 22836

Class: Purine metabolism. Proteins placed by automatic annotation (unreviewed entries).

Sub-pathway: IMP from hypoxanthine
Step 1 of 1: hypoxanthine phosphoribosyltransferase (EC 2.4.2.8). Genes: HMPREF9456_00648 (F8WXD9)
  GMP + diphosphate = guanine + 5-phospho-alpha-D-ribose 1-diphosphate [RHEA:25424]
  IMP + diphosphate = hypoxanthine + 5-phospho-alpha-D-ribose 1-diphosphate [RHEA:17973]
